A KEGG organism pathway
Organism: Clostridium cellulosi (Prokaryotes > Bacteria > Clostridia > unclassified Oscillospiraceae)
The steps and any description are KEGG's general ones. This genome's genes are matched to them by orthology.

Genes
  CCDG5_0353: hypothetical protein [K02408]
  CCDG5_0354: flagellar M-ring protein FliF [K02409]
  fliG (CCDG5_0355): Flagellar motor switch protein FliG [K02410]
  CCDG5_0357: hypothetical protein [K02411]
  fliI (CCDG5_0358): Flagellum-specific ATP synthase [K02412; EC 7.4.2.8]
  CCDG5_0359: hypothetical protein [K02413]
  CCDG5_0360: hypothetical protein [K02414]
  CCDG5_0366: flagellar motor switch protein FliM [K02416]
  CCDG5_0367: hypothetical protein [K02417]
  CCDG5_0370: flagellar biosynthetic protein FliP [K02419]
  CCDG5_0371: putative membrane protein [K02420]
  CCDG5_0372: flagellar biosynthetic protein FliR [K02421]
  flhA (CCDG5_0374): Flagellar biosynthesis protein FlhA [K02400]
  CCDG5_0373: flagellar biosynthetic protein FlhB [K02401]
  CCDG5_0351: hypothetical protein [K02387]
  CCDG5_0352: flagellar basal-body rod protein FlgC [K02388]
  CCDG5_0361: hypothetical protein [K02389]
  CCDG5_0363: flagellar hook-basal body protein [K02390]
  CCDG5_0376: flagellar hook-basal body protein [K02391]
  CCDG5_0377: flagellar hook-basal body protein [K02392]
  CCDG5_0380: hypothetical protein [K02396]
  CCDG5_0381: hypothetical protein [K02397]
  flaB2 (CCDG5_0385): Flagellar filament 33 kDa core protein [K02406]
  CCDG5_1803: hypothetical protein [K02407]
  CCDG5_1802: hypothetical protein [K02422]
  CCDG5_0365: hypothetical protein [K02556]
  CCDG5_1800: MotA/TolQ/ExbB proton channel [K02556]
  CCDG5_1799: hypothetical protein [K02557]
  CCDG5_0378: hypothetical protein [K02398]
  sigA (CCDG5_1671): RNA polymerase sigma factor RpoD [K03086]
  CCDG5_0375: RNA polymerase sigma 28 subunit FliA/WhiG [K02405]

This pathway is Flagellar assembly - Clostridium cellulosi.
KEGG pathway ccel02040
Class: Cellular Processes > Cell motility
